L-serine biosynthesis in Rhabdonatronobacter sediminivivens

Class: Amino-acid biosynthesis. Proteins placed by automatic annotation (unreviewed entries).

Sub-pathway: L-serine from 3-phospho-D-glycerate
Step 1 of 3: phosphoglycerate dehydrogenase (EC 1.1.1.95). Genes: HUK65_14260 (A0A7Z0I1E2)
  (2R)-3-phosphoglycerate + NAD(+) = 3-phosphooxypyruvate + NADH + H(+) [RHEA:12641]
Step 2 of 3: phosphoserine transaminase (EC 2.6.1.52). Genes: HUK65_14255 (A0A7Z0L1X4)
  O-phospho-L-serine + 2-oxoglutarate = 3-phosphooxypyruvate + L-glutamate [RHEA:14329]
Step 3 of 3: phosphoserine phosphatase (EC 3.1.3.3). Genes: serB (HUK65_14250, A0A7Z0KYZ3)
  O-phospho-L-serine + H2O = L-serine + phosphate [RHEA:21208]
  O-phospho-D-serine + H2O = D-serine + phosphate [RHEA:24873]
